XMP biosynthesis via de novo pathway in Asticcacaulis taihuensis

Class: Purine metabolism. Proteins placed by automatic annotation (unreviewed entries).

Sub-pathway: XMP from IMP
Step 1 of 1: IMP dehydrogenase (EC 1.1.1.205). Genes: guaB (SAMN02927928_0577, A0A1G4PQI3)
  IMP + NAD(+) + H2O = XMP + NADH + H(+) [RHEA:11708]
